# Carbohydrate metabolism > plastidial glycolysis > phosphoglycerate mutase

Organism: Brassica napus
Source: MapMan bin assignment (PLAZA 5.0)

Genes assigned to this bin (6):
A02p21950 A07p14720 A07p43280 C02p35280 C06p51960 C07p21640

Identifier: 3.12.6
Parent bin: Carbohydrate metabolism > plastidial glycolysis
